EMBL GEMs Lewinella cohaerens DSM 23179: Threonine and Lysine Metabolism
Organism: Lewinella cohaerens DSM 23179
12 reactions and 14 genes.
The model file names no subsystems; reactions are grouped by the subsystem or pathway that their identifiers have in BiGG, VMH, KEGG or MetaCyc, so a group may be only a fragment of its pathway.

1. Aspartate kinase, EC 2.7.2.4
   L-Aspartate + ATP <=> 4-Phospho-L-aspartate + ADP  (cytosol)
   Genes: WP_071596844.1

2. Aspartate-semialdehyde dehydrogenase, EC 1.2.1.11
   L-Aspartate 4-semialdehyde + NADP+ + Phosphate <=> 4-Phospho-L-aspartate + H+ + NADPH  (cytosol)
   Genes: WP_020536683.1

3. L-allo-threonine dehydrogenase, EC 1.1.1.381
   L-Allo-threonine + NADP+ <=> L-2-Amino-3-oxobutanoate + H+ + NADPH  (cytosol)
   Genes: WP_020539597.1

4. Homoserine dehydrogenase (NADPH), EC 1.1.1.3
   L-Homoserine + NADP+ <=> L-Aspartate 4-semialdehyde + H+ + NADPH  (cytosol)

5. Dihydrodipicolinate synthase
   L-Aspartate 4-semialdehyde + Pyruvate => 2,3-Dihydrodipicolinate + H+ + 2 H2O  (cytosol)
   Genes: WP_020537368.1

6. Dihydrodipicolinate reductase (NADPH), EC 1.3.1.26
   2,3-Dihydrodipicolinate + H+ + NADPH => NADP+ + 2,3,4,5-Tetrahydrodipicolinate  (cytosol)
   Genes: WP_020537367.1

7. Tetrahydrodipicolinate succinylase, EC 2.3.1.117
   H2O + Succinyl-CoA + 2,3,4,5-Tetrahydrodipicolinate => CoA + N-Succinyl-2-L-amino-6-oxoheptanedioate  (cytosol)
   Genes: WP_020536712.1 or WP_083937357.1

8. Succinyldiaminopimelate transaminase, EC 2.6.1.17
   2-Oxoglutarate + N-Succinyl-LL-2,6-diaminoheptanedioate <=> L-Glutamate + N-Succinyl-2-L-amino-6-oxoheptanedioate  (cytosol)
   Genes: WP_026211148.1

9. Succinyl-diaminopimelate desuccinylase, EC 3.5.1.18
   H2O + N-Succinyl-LL-2,6-diaminoheptanedioate => LL-2,6-Diaminoheptanedioate + Succinate  (cytosol)
   Genes: WP_020538267.1 or WP_020538751.1

10. Diaminopimelate epimerase, EC 5.1.1.7
   LL-2,6-Diaminoheptanedioate <=> Meso-2,6-Diaminoheptanedioate  (cytosol)
   Genes: WP_020537684.1

11. Diaminopimelate decarboxylase, EC 4.1.1.20
   Meso-2,6-Diaminoheptanedioate + H+ => CO2 + L-Lysine  (cytosol)
   Genes: WP_020539114.1

12. Threonine synthase, EC 4.2.3.1
   H2O + O-Phospho-L-homoserine => Phosphate + L-Threonine  (cytosol)
   Genes: WP_020537611.1 or WP_020537846.1

Genes: WP_020536683.1, WP_071596844.1, WP_020539597.1, WP_020539114.1, WP_020537684.1, WP_020537367.1, WP_020537368.1, WP_020538267.1, WP_020538751.1, WP_026211148.1, WP_020536712.1, WP_083937357.1, WP_020537611.1, WP_020537846.1